Protoporphyrin-IX biosynthesis in Trichococcus shcherbakoviae subsp. psychrophilus

Class: Porphyrin-containing compound metabolism. Proteins placed by automatic annotation (unreviewed entries).

Sub-pathway: coproporphyrinogen-III from 5-aminolevulinate
Step 3 of 4: uroporphyrinogen-III synthase (EC 4.2.1.75). Genes: FHK04_05680 (A0A5C5E7P0)
  hydroxymethylbilane = uroporphyrinogen III + H2O [RHEA:18965]
